Organism: Halomonas organivorans. Proteins placed by automatic annotation (unreviewed entries).

Sub-pathway: phosphatidylethanolamine from CDP-diacylglycerol
Step 2 of 2: phosphatidylserine decarboxylase (EC 4.1.1.65). Genes: psd (FHR96_003501, A0A7W5C0J1)
  a 1,2-diacyl-sn-glycero-3-phospho-L-serine + H(+) = a 1,2-diacyl-sn-glycero-3-phosphoethanolamine + CO2 [RHEA:20828]

Pathway: phosphatidylethanolamine biosynthesis (phospholipid metabolism) in Halomonas organivorans.
